Organism: Utricularia gibba
Source: MapMan bin assignment (PLAZA 5.0)

Genes assigned to this bin (1):
- unitig_27.g25227

MapMan bin: RNA processing > organelle machinery > RNA modification > A-to-I RNA editing > chloroplast-tRNA adenosine deaminase
Identifier: 16.11.3.4.1
Parent bin: RNA processing > organelle machinery > RNA modification > A-to-I RNA editing
